EMBL GEMs Lutibacter profundi LP1: Glycolysis / Gluconeogenesis
Organism: Lutibacter profundi LP1
16 reactions and 19 genes.
The model file names no subsystems; reactions are grouped by the subsystem or pathway that their identifiers have in BiGG, VMH, KEGG or MetaCyc, so a group may be only a fragment of its pathway.

1. Enolase (ENO), EC 4.2.1.11
   D-Glycerate 2-phosphate <=> H2O + Phosphoenolpyruvate  (cytosol)
   Genes: WP_068206821.1

2. Pyruvate kinase (PYK), EC 2.7.1.40
   ADP + H+ + Phosphoenolpyruvate => ATP + Pyruvate  (cytosol)
   Genes: WP_068209167.1

3. Pyruvate-ferredoxin oxidoreductase (POR_syn), EC 1.2.7.1, 1.2.7.11
   CoA + Pyruvate + 2 Oxidized ferredoxin => Acetyl-CoA + CO2 + H+ + 2 Reduced ferredoxin  (cytosol)
   Genes: WP_068205540.1

4. Glycine-cleavage complex (GCCc), EC 1.8.1.4
   NAD+ + Dihydrolipolprotein => H+ + NADH + Lipoylprotein  (cytosol)
   Genes: WP_068209963.1

5. Hexokinase (D-glucose:ATP) (HEX1), EC 2.7.1.2
   ATP + D-Glucose => ADP + D-Glucose 6-phosphate + H+  (cytosol)

6. Glucose-6-phosphate isomerase (PGI), EC 5.3.1.9
   D-Glucose 6-phosphate <=> D-Fructose 6-phosphate  (cytosol)
   Genes: WP_068209347.1

7. Phosphofructokinase (PFK), EC 2.7.1.11
   ATP + D-Fructose 6-phosphate => ADP + D-Fructose 1,6-bisphosphate + H+  (cytosol)
   Genes: WP_068210825.1 or WP_068211057.1

8. Fructose-bisphosphate aldolase (FBA), EC 4.1.2.13
   D-Fructose 1,6-bisphosphate <=> Dihydroxyacetone phosphate + Glyceraldehyde 3-phosphate  (cytosol)
   Genes: WP_068210278.1

9. Triose-phosphate isomerase (TPI), EC 5.3.1.1
   Dihydroxyacetone phosphate <=> Glyceraldehyde 3-phosphate  (cytosol)
   Genes: WP_068208810.1 or WP_068210559.1

10. Glyceraldehyde-3-phosphate dehydrogenase (GAPD), EC 1.2.1.59
   Glyceraldehyde 3-phosphate + NAD+ + Phosphate <=> 3-Phospho-D-glyceroyl phosphate + H+ + NADH  (cytosol)
   Genes: WP_068205466.1 or WP_068210828.1 or WP_068211060.1

11. Phosphoglycerate kinase (PGK), EC 2.7.2.3
   3-Phospho-D-glycerate + ATP <=> 3-Phospho-D-glyceroyl phosphate + ADP  (cytosol)
   Genes: WP_068208810.1

12. Fructose-bisphosphatase (FBP), EC 3.1.3.11
   D-Fructose 1,6-bisphosphate + H2O => D-Fructose 6-phosphate + Phosphate  (cytosol)
   Genes: WP_068208298.1

13. Phosphoglycerate mutase (PGM), EC 5.4.2.12
   D-Glycerate 2-phosphate <=> 3-Phospho-D-glycerate  (cytosol)
   Genes: WP_068206376.1 or WP_068207815.1

14. Glycogen phosphorylase (GLCP)
   Glycogen + Phosphate => D-Glucose 1-phosphate  (cytosol)

15. Glucose-1-phosphate adenylyltransferase (GLGC), EC 2.7.7.27
   ATP + D-Glucose 1-phosphate + H+ => ADPglucose + Diphosphate  (cytosol)
   Genes: WP_068206182.1

16. Glycogen synthase (ADPGlc) (GLCS1), EC 2.4.1.21
   ADPglucose => ADP + Glycogen + H+  (cytosol)
   Genes: WP_068205635.1 or WP_068208490.1